AGORA2 Porphyromonas asaccharolytica PR426713P I: Inositol phosphate metabolism
Organism: Porphyromonas asaccharolytica PR426713P I
4 reactions and 6 genes.
Reactions are grouped by the subsystem they have in other AGORA2 strains.

1. D-2,3-Dikety 4-deoxy-epi-inisitol dehydratase (DKDID2), EC 3.7.1.22
   D-2,3-Diketo 4-deoxy-epi-inositol + H2O => 5-Deoxy glucuronic acid + H+  (cytoplasm)
   Genes: HMPREF9294_RS07990

2. Inositol-1, 4, 5-Trisphosphate 3-Kinase (MI145PK)
   ATP + 1D-myo-inositol 1,4,5-trisphosphate(6-) => ADP + H+ + 1D-myo-inositol 1,3,4,5-tetrakisphosphate(8-)  (cytoplasm)
   Genes: WP_004330978.1 or HMPREF9294_RS03740

3. myo-Inositol-hexakisphosphate 6-phosphohydrolase (MINOHPPH)
   H2O + myo-inositol hexakisphosphate(12-) <=> myo-inositol 1,3,4,5,6-pentakisphosphate(10-) + phosphate  (cytoplasm)
   Genes: HMPREF9294_RS00335 or HMPREF9294_RS01825

4. ATP:1-phosphatidyl-1D-myo-inositol-4-phosphate 5-phosphotransferase (PMIPPT)
   ATP + 1-phosphatidyl-1D-myo-inositol 4-phosphate(3-) <=> ADP + H+ + phosphatidylinositol 4,5-bisphosphate  (cytoplasm)
   Genes: WP_004331322.1